Oxidative phosphorylation in Pseudogracilibacillus auburnensis

Class: Energy metabolism. Proteins placed by automatic annotation (unreviewed entries).

Member: cytochrome-c oxidase (EC 7.1.1.9). Genes: DFR56_1029 (A0A2V3W4G8)
  4 Fe(II)-[cytochrome c] + O2 + 8 H(+)(in) = 4 Fe(III)-[cytochrome c] + 2 H2O + 4 H(+)(out) [RHEA:11436]
